Pathway: Terpenoid backbone biosynthesis - Yoonia phaeophyticola
KEGG pathway yphy00900
Organism: Yoonia phaeophyticola (Prokaryotes > Bacteria > Alphaproteobacteria > Yoonia)
Projected from a reference pathway through KEGG orthologs, so not all of it need apply to this organism.
Class: Metabolism > Metabolism of terpenoids and polyketides

C5 isoprenoid biosynthesis, non-mevalonate pathway (module M00096, complete in this genome):
(1) D-Glyceraldehyde 3-phosphate + Pyruvate <=> 1-Deoxy-D-xylulose 5-phosphate. Pyruvate + D-Glyceraldehyde 3-phosphate <=> 1-Deoxy-D-xylulose 5-phosphate + CO2 (R05636, EC 2.2.1.7). Catalysed by 1-deoxy-D-xylulose-5-phosphate synthase: dxs (AABB29_04600).
(2) 1-Deoxy-D-xylulose 5-phosphate => 2-C-Methyl-D-erythritol 4-phosphate. 2-C-Methyl-D-erythritol 4-phosphate + NADP+ <=> 1-Deoxy-D-xylulose 5-phosphate + NADPH + H+ (R05688, EC 1.1.1.267). Catalysed by 1-deoxy-D-xylulose-5-phosphate reductoisomerase: dxr (AABB29_11865).
(3) 2-C-Methyl-D-erythritol 4-phosphate => 4-(Cytidine 5'-diphospho)-2-C-methyl-D-erythritol. 2-C-Methyl-D-erythritol 4-phosphate + CTP <=> 4-(Cytidine 5'-diphospho)-2-C-methyl-D-erythritol + Diphosphate (R05633, EC 2.7.7.60). Catalysed by 2-C-methyl-D-erythritol 4-phosphate cytidylyltransferase / 2-C-methyl-D-erythritol 2,4-cyclodiphosphate synthase: AABB29_13930.
(4) 4-(Cytidine 5'-diphospho)-2-C-methyl-D-erythritol => 2-Phospho-4-(cytidine 5'-diphospho)-2-C-methyl-D-erythritol. 4-(Cytidine 5'-diphospho)-2-C-methyl-D-erythritol + ATP <=> 2-Phospho-4-(cytidine 5'-diphospho)-2-C-methyl-D-erythritol + ADP (R05634, EC 2.7.1.148). Catalysed by 4-diphosphocytidyl-2-C-methyl-D-erythritol kinase: AABB29_04060.
(5) 2-Phospho-4-(cytidine 5'-diphospho)-2-C-methyl-D-erythritol => 2-C-Methyl-D-erythritol 2,4-cyclodiphosphate. 2-Phospho-4-(cytidine 5'-diphospho)-2-C-methyl-D-erythritol <=> 2-C-Methyl-D-erythritol 2,4-cyclodiphosphate + CMP (R05637, EC 4.6.1.12). Catalysed by 2-C-methyl-D-erythritol 4-phosphate cytidylyltransferase / 2-C-methyl-D-erythritol 2,4-cyclodiphosphate synthase: AABB29_13930.
(6) 2-C-Methyl-D-erythritol 2,4-cyclodiphosphate => 1-Hydroxy-2-methyl-2-butenyl 4-diphosphate. 2-C-Methyl-D-erythritol 2,4-cyclodiphosphate + 2 Reduced ferredoxin <=> 1-Hydroxy-2-methyl-2-butenyl 4-diphosphate + H2O + 2 Oxidized ferredoxin (R08689, EC 1.17.7.1). Catalysed by (E)-4-hydroxy-3-methylbut-2-enyl-diphosphate synthase: ispG (AABB29_12240). Alternatively: 1-Hydroxy-2-methyl-2-butenyl 4-diphosphate + H2O + Oxidized flavodoxin <=> 2-C-Methyl-D-erythritol 2,4-cyclodiphosphate + Reduced flavodoxin (R10859, EC 1.17.7.3). Catalysed by (E)-4-hydroxy-3-methylbut-2-enyl-diphosphate synthase: ispG.
(7) 1-Hydroxy-2-methyl-2-butenyl 4-diphosphate => Isopentenyl diphosphate. 1-Hydroxy-2-methyl-2-butenyl 4-diphosphate + 2 Reduced ferredoxin + 2 H+ <=> Isopentenyl diphosphate + 2 Oxidized ferredoxin + H2O (R05884, EC 1.17.7.4). Catalysed by 4-hydroxy-3-methylbut-2-en-1-yl diphosphate reductase: ispH (AABB29_05970).
(8) Isopentenyl diphosphate <=> Dimethylallyl diphosphate (R01123, EC 5.3.3.2). Catalysed by isopentenyl-diphosphate Delta-isomerase: idi (AABB29_04290).

C10-C20 isoprenoid biosynthesis, bacteria (module M00364, complete in this genome):
(1) Dimethylallyl diphosphate + Isopentenyl diphosphate => Geranyl diphosphate. Dimethylallyl diphosphate + Isopentenyl diphosphate <=> Diphosphate + Geranyl diphosphate (R01658, EC 2.5.1.1). Catalysed by farnesyl diphosphate synthase: AABB29_04605.
(2) Geranyl diphosphate + Isopentenyl diphosphate => trans,trans-Farnesyl diphosphate. Geranyl diphosphate + Isopentenyl diphosphate <=> Diphosphate + trans,trans-Farnesyl diphosphate (R02003, EC 2.5.1.10). Catalysed by farnesyl diphosphate synthase: AABB29_04605.
(3) trans,trans-Farnesyl diphosphate + Isopentenyl diphosphate => Geranylgeranyl diphosphate. Reaction R02061. No gene is listed for this step.

Further reactions:
  Acetyl-CoA <=> Acetoacetyl-CoA. 2 Acetyl-CoA <=> CoA + Acetoacetyl-CoA (R00238, EC 2.3.1.9). Catalysed by acetyl-CoA C-acetyltransferase: AABB29_03885, AABB29_05715, AABB29_07170, AABB29_09930.
  (S)-3-Hydroxy-3-methylglutaryl-CoA => (R)-Mevalonate. (R)-Mevalonate + CoA + 2 NADP+ <=> (S)-3-Hydroxy-3-methylglutaryl-CoA + 2 NADPH + 2 H+ (R02082, EC 1.1.1.34). Catalysed by hydroxymethylglutaryl-CoA reductase (NADPH): AABB29_08665.
  1-Hydroxy-2-methyl-2-butenyl 4-diphosphate => Dimethylallyl diphosphate. Dimethylallyl diphosphate + 2 Oxidized ferredoxin + H2O <=> 1-Hydroxy-2-methyl-2-butenyl 4-diphosphate + 2 Reduced ferredoxin + 2 H+ (R08210, EC 1.17.7.4). Catalysed by 4-hydroxy-3-methylbut-2-en-1-yl diphosphate reductase: ispH.
  trans,trans-Farnesyl diphosphate => di-trans,poly-cis-Undecaprenyl diphosphate. trans,trans-Farnesyl diphosphate + 8 Isopentenyl diphosphate <=> di-trans,poly-cis-Undecaprenyl diphosphate + 8 Diphosphate (R06447, EC 2.5.1.31). Catalysed by undecaprenyl diphosphate synthase: AABB29_11855.
  trans,trans-Farnesyl diphosphate => all-trans-Octaprenyl diphosphate. trans,trans-Farnesyl diphosphate + 5 Isopentenyl diphosphate <=> all-trans-Octaprenyl diphosphate + 5 Diphosphate (R09248, EC 2.5.1.90). Catalysed by octaprenyl-diphosphate synthase: AABB29_03855.

Modules complete in this genome:
  C10-C20 isoprenoid biosynthesis, bacteria (M00364)
  C5 isoprenoid biosynthesis, non-mevalonate pathway (M00096)
